Gibberellin biosynthesis III (early C-13 hydroxylation)

Organism: Nelumbo nucifera
Source: Plant Reactome R-NNU-1119294; GO: gibberellin biosynthetic process (GO:0009686)

Inferred computationally, by protein orthology, from the curated rice pathway; names of forms and residue numbers follow that pathway's proteins.

Parent pathway: Hormone signaling, transport, and metabolism

Steps in order:

(1) GA53+O2+alpha-ketoglutarate->GA44+CO2+succinate
Inputs: GA53 + O2 + 2OG
Outputs: GA44 + CO2 + SUCCA
Location: cytosol
Catalysed by: Homologues of gibberellin 2-beta-dioxygenase 7 (LOC_OS07G01340.1), gibberellin 2-beta-dioxygenase activity (EC 1.14.11.13)
Where:
  GA53 = gibberellin A53
  2OG = 2-oxoglutarate(2-)
  GA44 = gibberellin A44
  SUCCA = succinate(2-)
  Homologues of gibberellin 2-beta-dioxygenase 7 (LOC_OS07G01340.1) = any of NNU_12616-RA, NNU_05665-RA, NNU_16760-RA
Followed by: step 2

(2) GA44+alpha-ketoglutarate+O2->GA19+succinate+CO2
Inputs: GA44 + O2 + 2OG
Outputs: GA19 + CO2 + SUCCA
Location: cytosol
Catalysed by: Homologues of gibberellin 2-beta-dioxygenase 7 (LOC_OS07G01340.1), gibberellin 2-beta-dioxygenase activity (EC 1.14.11.13)
Where:
  GA19 = gibberellin A19
Followed by: step 4, step 3

(3) GA19+O2+alpha-ketoglutarate->GA20+CO2+succinate
Inputs: GA19 + O2 + 2OG
Outputs: GA20 + CO2 + SUCCA
Location: cytosol
Where:
  GA20 = gibberellin A20

(4) GA19+O2+alpha-ketoglutarate->GA17+succinate+CO2
Inputs: GA19 + O2 + 2OG
Outputs: GA17 + CO2 + SUCCA
Location: cytosol
Catalysed by: Homologues of gibberellin 2-beta-dioxygenase 7 (LOC_OS07G01340.1), gibberellin 2-beta-dioxygenase activity (EC 1.14.11.13)
Where:
  GA17 = gibberellin A17

Participating genes (3): NNU_05665-RA, NNU_12616-RA, NNU_16760-RA